Galactose metabolism in Limnohabitans parvus II-B4

Class: Carbohydrate metabolism. Proteins placed by automatic annotation (unreviewed entries).

Member: UDP-glucose 4-epimerase (EC 5.1.3.2). Genes: B9Z37_14140 (A0A315E0P3), B9Z37_02805 (A0A315EFW9)
  UDP-alpha-D-glucose = UDP-alpha-D-galactose [RHEA:22168]
